Pathway: Pentose phosphate pathway - Acetobacter pasteurianus IFO 3283-07
KEGG pathway apu00030
Organism: Acetobacter pasteurianus IFO 3283-07 (Prokaryotes > Bacteria > Alphaproteobacteria > Acetobacter)
Genes are placed on KEGG's reference pathway by orthology. The organism may not use every step.
Class: Metabolism > Carbohydrate metabolism

The pentose phosphate pathway is a process of glucose turnover that produces NADPH as reducing equivalents and pentoses as essential parts of nucleotides. There are two different phases in the pathway. One is irreversible oxidative phase in which glucose-6P is converted to ribulose-5P by oxidative decarboxylation, and NADPH is generated. The other is reversible non-oxidative phase in which phosphorylated sugars are interconverted to generate xylulose-5P, ribulose-5P, and ribose-5P. Phosphoribosyl pyrophosphate (PRPP) formed from ribose-5P is an activated compound used in the biosynthesis of histidine and purine/pyrimidine nucleotides. This pathway map also shows the Entner-Doudoroff pathway where 6-P-gluconate is dehydrated and then cleaved into pyruvate and glyceraldehyde-3P.

Pentose phosphate pathway (Pentose phosphate cycle) (module M00004, complete in this genome)
(1) beta-D-Glucose 6-phosphate => D-Glucono-1,5-lactone 6-phosphate. beta-D-Glucose 6-phosphate + NADP+ <=> D-Glucono-1,5-lactone 6-phosphate + NADPH + H+ (R02736, EC 1.1.1.363, 1.1.1.49). Catalysed by glucose-6-phosphate 1-dehydrogenase: APA07_18870. Alternatively: beta-D-Glucose 6-phosphate + NAD+ <=> D-Glucono-1,5-lactone 6-phosphate + NADH + H+ (R10907, EC 1.1.1.363). Catalysed by glucose-6-phosphate 1-dehydrogenase: APA07_18870.
(2) D-Glucono-1,5-lactone 6-phosphate => 6-Phospho-D-gluconate. D-Glucono-1,5-lactone 6-phosphate + H2O <=> 6-Phospho-D-gluconate (R02035, EC 3.1.1.31). Catalysed by 6-phosphogluconolactonase: APA07_23150; 6-phosphogluconolactonase: APA07_11250.
(3) 6-Phospho-D-gluconate => D-Ribulose 5-phosphate. 6-Phospho-D-gluconate + NADP+ <=> D-Ribulose 5-phosphate + CO2 + NADPH + H+ (R01528, EC 1.1.1.44). Catalysed by 6-phosphogluconate dehydrogenase: APA07_23130. Alternatively: 6-Phospho-D-gluconate + NAD+ <=> D-Ribulose 5-phosphate + CO2 + NADH + H+ (R10221, EC 1.1.1.343). Catalysed by 6-phosphogluconate dehydrogenase: APA07_23130.
(4) D-Ribulose 5-phosphate <=> D-Xylulose 5-phosphate (R01529, EC 5.1.3.1). Catalysed by ribulose-phosphate 3-epimerase: APA07_08750.
(5) From the product of step 3: D-Ribulose 5-phosphate <=> D-Ribose 5-phosphate. D-Ribose 5-phosphate <=> D-Ribulose 5-phosphate (R01056, EC 5.3.1.6). Catalysed by ribose 5-phosphate isomerase A: APA07_23160.
(6) D-Ribose 5-phosphate + D-Xylulose 5-phosphate <=> Sedoheptulose 7-phosphate + D-Glyceraldehyde 3-phosphate. Sedoheptulose 7-phosphate + D-Glyceraldehyde 3-phosphate <=> D-Ribose 5-phosphate + D-Xylulose 5-phosphate (R01641, EC 2.2.1.1). Catalysed by transketolase: APA07_23110, APA07_00390.
(7) Sedoheptulose 7-phosphate + D-Glyceraldehyde 3-phosphate <=> D-Erythrose 4-phosphate + D-Fructose 6-phosphate (R08575, EC 2.2.1.2). Catalysed by transaldolase / glucose-6-phosphate isomerase: APA07_23120.
(8) D-Erythrose 4-phosphate + D-Xylulose 5-phosphate <=> D-Fructose 6-phosphate + D-Glyceraldehyde 3-phosphate. D-Fructose 6-phosphate + D-Glyceraldehyde 3-phosphate <=> D-Erythrose 4-phosphate + D-Xylulose 5-phosphate (R01067, EC 2.2.1.1). Catalysed by transketolase: APA07_23110, APA07_00390.
(9) D-Fructose 6-phosphate <=> alpha-D-Glucose 6-phosphate. alpha-D-Glucose 6-phosphate <=> D-Fructose 6-phosphate (R13199, EC 5.3.1.9). Catalysed by transaldolase / glucose-6-phosphate isomerase: APA07_23120.
(10) alpha-D-Glucose 6-phosphate <=> beta-D-Glucose 6-phosphate (R02739, EC 5.3.1.9). Catalysed by transaldolase / glucose-6-phosphate isomerase: APA07_23120.

Further reactions
  D-Fructose 1,6-bisphosphate <=> D-Glyceraldehyde 3-phosphate. D-Fructose 1,6-bisphosphate <=> Glycerone phosphate + D-Glyceraldehyde 3-phosphate (R01068, EC 4.1.2.13). Catalysed by fructose-bisphosphate aldolase, class I: APA07_02600.
  D-Ribose 5-phosphate <=> 5-Phospho-alpha-D-ribose 1-diphosphate. ATP + D-Ribose 5-phosphate <=> AMP + 5-Phospho-alpha-D-ribose 1-diphosphate (R01049, EC 2.7.6.1). Catalysed by ribose-phosphate pyrophosphokinase: APA07_04120.
  D-Fructose 1,6-bisphosphate => D-Fructose 6-phosphate. D-Fructose 1,6-bisphosphate + H2O <=> D-Fructose 6-phosphate + Orthophosphate (R00762, EC 3.1.3.11). Catalysed by fructose-1,6-bisphosphatase II / sedoheptulose-1,7-bisphosphatase: APA07_21350.
  alpha-D-Glucose 6-phosphate <=> beta-D-Fructose 6-phosphate (R02740, EC 5.3.1.9). Catalysed by transaldolase / glucose-6-phosphate isomerase: APA07_23120.
  D-Gluconic acid => 6-Phospho-D-gluconate. ATP + D-Gluconic acid <=> ADP + 6-Phospho-D-gluconate (R01737, EC 2.7.1.12). Catalysed by gluconokinase: APA07_23170.
  D-Glycerate => 2-Phospho-D-glycerate. D-Glycerate + ATP <=> 2-Phospho-D-glycerate + ADP (R08572, EC 2.7.1.165). Catalysed by glycerate 2-kinase: APA07_05700, APA07_00840.
  D-Glucono-1,5-lactone => D-Gluconic acid. D-Glucono-1,5-lactone + H2O <=> D-Gluconic acid (R01519, EC 3.1.1.17). Catalysed by gluconolactonase: APA07_06170.
  alpha-D-Ribose 1-phosphate <=> D-Ribose 5-phosphate (R01057, EC 5.4.2.2). Catalysed by phosphoglucomutase: APA07_15810.
  D-Glucose => D-Glucono-1,5-lactone. D-Glucose + Ubiquinone <=> D-Glucono-1,5-lactone + Ubiquinol (R06620, EC 1.1.5.2). Catalysed by quinoprotein glucose dehydrogenase: APA07_14620, APA07_06330.

Modules complete in this genome
  Pentose phosphate pathway (Pentose phosphate cycle) (M00004)
  PRPP biosynthesis, ribose-5P => PRPP (M00005)
  Pentose phosphate pathway, oxidative phase, glucose-6P => ribulose-5P (M00006)
  Pentose phosphate pathway, non-oxidative phase, fructose-6P => ribose-5P (M00007)
